Reactions with no subsystem in Lentihominibacter faecis
Subsystem of 2764712.3 (emmamglass/ProbioticsAndWomensHealth), a genome-scale metabolic model of Lentihominibacter faecis. It holds 88 reactions and 108 genes.
Identifiers like sst:SSUST3_0748 are KEGG genes, often of other species, which seem to stand in for this genome's matching genes.

reaction | equation | compartment | EC | gene rule | PMID
rxn31394_c: Udp Glucose Nad 6 Oxidoreductase | NAD + UDP-glucose + H2O -> NADH + UDPglucuronate + 4 H+ | cytosol | - | sst:SSUST3_0748 or sri:SELR_26500 | -
rxn33241_c: O3-Acetyl-L-serine acetate-lyase (adding hydrogen sulfide) | H2S2O3 + O-Acetyl-L-serine + trdrd <-> Acetate + Sulfite + L-Cysteine + trdox + H+ | cytosol | 2.5.1.47, 2.5.1.49 | pfla:Pflav_073950 or ehl:EHLA_1165 or dtr:RSDT_0816 or amic:Ami3637_04160 or pxv:FXF36_11230 | -
rxn31408_c: Hydrogen Sulfide Nadp Oxidoreductase | 3 H2O + NADP + H2S <-> NADPH + 5 H+ + Sulfite | cytosol | - | rpc:RPC_0660 | -
protein_rxn: Protein biosynthesis | 0.5 L-Alanine + 0.25 L-Arginine + 0.5 L-Asparagine + 0.5 L-Aspartate + 0.05 L-Cysteine + 0.25 L-Glutamine + 0.5 L-Glutamate + 0.5 Glycine + 0.05 L-Histidine + 0.5 L-Isoleucine + 0.5 L-Leucine + 0.5 L-Lysine + 0.25 L-Methionine + 0.5 L-Phenylalanine + 0.25 L-Proline + 0.5 L-Serine + 0.5 L-Threonine + 0.05 L-Tryptophan + 0.25 L-Tyrosine + 0.5 L-Valine + H2O + 20 ATP -> Protein biosynthesis + 20 ADP + 20 Phosphate | cytosol | - | - | -
biomass_GmPos: Biomass Reaction | 0.4 Protein biosynthesis + 0.15 RNA transcription + 0.05 DNA replication + 0.05 Lipid + 0.2 Cell Wall polymer + 0.2 Cofactor Pool + 20 H2O + 20 ATP -> Biomass + 20 ADP + 20 Phosphate | cytosol | - | - | -
rxn15882_c: ATP:N-acetyl-D-glucosamine 1-phosphotransferase | N-Acetyl-beta-D-glucosamine + ATP <-> 2-acetamido-2-deoxy-1-O-phosphonato-alpha-D-glucopyranose + ADP + H+ | cytosol | 2.7.1.162 | labp:FJ695_01545 or mro:MROS_1678 | -
rxn31437_c: Nicotinate Nucleotide Pyrophosphate Phosphoribosyltransferase Carboxylating | 5 PRPP + 3 Quinolinate + H+ -> 13 CO + 6 PPi + 3 Nicotinate ribonucleotide | cytosol | - | blau:DQQ01_08260 | -
rxn04051_c: precorrin-6Y C5,15-methyltransferase (decarboxylating) | 2 S-Adenosyl-L-methionine + Cobalt-precorrin 6B <-> Cobalt-precorrin 8 + 2 S-Adenosyl-homocysteine + CO2 + H+ | cytosol | 2.1.1.132 | mew:MSWAN_1257 or lmw:LMOSLCC2755_1189 or metb:AW729_06750 | -
rxn31312_c: 2-oxoglutarate synthase | Succinyl-CoA + Reducedferredoxin + CO2 + H+ <-> Oxidizedferredoxin + CoA + 2-Oxoglutarate | cytosol | 1.2.7.3 | tme:Tmel_0102 or cpro:CPRO_08290 or abao:BEQ56_08155 or abao:BEQ56_08160 | -
rxn35454_c: (FeFe)-hydrogenase | 2 H+ + 2 Reducedferredoxin <-> H2 + 2 Oxidizedferredoxin | cytosol | 1.12.7.2, 1.12.99.- | the:GQS_07470 or hor:Hore_02090 or ctc:CTC_02417 or vai:BU251_04515 or cpf:CPF_2655 or blq:L21SP5_01257 or dat:HRM2_26580 or dalk:DSCA_39340 | -
rxn41598_c | 40 H2O + 40 ATP + N2 + 12 Reduced-ferredoxins <-> 40 ADP + 40 Phosphate + 2 NH3 + 26 H+ + 3 H2 + 12 Oxidized-ferredoxins | cytosol | 1.18.6.2 | - | -
rxn34626_c: (S)-2-Acetolactate pyruvate-lyase (carboxylating) | 2-Hydroxyethyl-ThPP + Pyruvate <-> (2S)-2-hydroxy-2-methyl-3-oxobutanoate + TPP | cytosol | 2.2.1.6 | maad:AZF01_17485 or amij:EQM06_00395 or amij:EQM06_00400 | -
rxn31792_c: (S)-2-Aceto-2-hydroxybutanoate pyruvate-lyase (carboxylating) | 2-Oxobutyrate + 2-Hydroxyethyl-ThPP <-> 2-Aceto-2-hydroxybutanoate + TPP | cytosol | 2.2.1.6 | maad:AZF01_17485 or amij:EQM06_00395 or amij:EQM06_00400 | -
rxn33391_c: 2-Acetolactate pyruvate-lyase (carboxylating) | Pyruvate + 2-Hydroxyethyl-ThPP <-> TPP + ALCTT | cytosol | 2.2.1.6 | maad:AZF01_17485 or amij:EQM06_00395 or amij:EQM06_00400 | -
rxn02875_c: N-Acetylmuramoyl-Ala amidohydrolase | N-Acetylmuramoyl-Ala + H2O <-> N-Acetyl-D-muramoate + L-Alanine | cytosol | 3.5.1.28 | roc:HF520_02550 or amic:Ami3637_09195 or tur:AT726_03815 or amic:Ami3637_01885 or cck:Ccar_24605 or ruj:E5Z56_10245 or bson:S101395_03911 or cth:Cthe_0605 or emt:CPZ25_009740 or lagl:BEN83_01795 or dmt:DESME_14170 or dhd:Dhaf_4160 or cdrk:B9W14_18950 or ded:DHBDCA_p756 | -
rxn16221_c: CTP:tRNA cytidylyltransferase | CTP + tRNA with a 3' cytidine <-> tRNA with a 3' CC + PPi + H+ | cytosol | 2.7.7.72 | amic:Ami3637_01215 or awo:Awo_c06090 | -
rxn16223_c: ATP:tRNA adenylyltransferase | tRNA with a 3' CC + ATP <-> tRNA with a 3' CCA end + PPi + H+ | cytosol | 2.7.7.72 | amic:Ami3637_01215 or awo:Awo_c06090 | -
rxn14132_c: [enzyme]-S-sulfanylcysteine:tRNA-uridine sulfurtransferase(ATP-hydrolysing) | tRNA uridine + C15812 + ATP <-> tRNA containing s2U + C15811 + PPi + AMP | cytosol | 2.8.1.4 | rxy:Rxyl_1354 or ruj:E5Z56_03790 or cazo:G3A45_03740 | -
rxn06429_c: NADH:(quinone-acceptor) oxidoreductase | Vitamin K + NADH + H+ <-> Reduced Vitamin K + NAD | cytosol | 1.6.5.2 | mtp:Mthe_1261 or lne:FZC33_25765 or dat:HRM2_16600 or btc:CT43_CH3222 | -
rxn06522_c: Monocarboxylic acid amide amidohydrolase | Monocarboxylic acid amide + H2O <-> Carboxylic acid + NH3 | cytosol | 3.5.1.4 | lagg:B0E33_10030 | -
rxn06485_c: tRNA-guanine:queuine tRNA-ribosyltransferase | Base Q + tRNA guanine <-> tRNA queuine + Guanine | cytosol | 2.4.2.29 | psf:PSE_3210 or amij:EQM06_05560 | -
rxn26310_c: Pled | 2 GTP <-> cdiGMP + 2 PPi + 2 H+ | cytosol | 2.7.7.65 | ddf:DEFDS_0225 or pht:BLM14_10260 or gba:J421_2715 or drm:Dred_1554 or caby:Cabys_1654 or tjr:TherJR_1765 or oac:Oscil6304_4539 or cpaf:C6V80_04745 or dei:C4375_17490 or ank:AnaeK_3557 or pdc:CDIF630_00650 or kst:KSMBR1_1896 or sua:Saut_1873 | -
rxn03282_c: rxn03282 | 5beta-Cholestane-3alpha,7alpha,26-triol + NAD <-> 3alpha,7alpha-Dihydroxy-5beta-cholestan-26-al + NADH + H+ | cytosol | 1.1.1.1 | gym:GYMC10_3212 | -
rxn33557_c: 3alpha,7alpha-Dihydroxy-5beta-cholestan-26-al:NAD+ oxidoreductase | H2O + NAD + 3alpha,7alpha-Dihydroxy-5beta-cholestan-26-al <-> 3alpha,7alpha-Dihydroxy-5beta-cholestanate + NADH + 2 H+ | cytosol | 1.2.1.3 | ssm:Spirs_0789 | -
rxn03372_c: ATP:adenylylsulfate 3'-phosphotransferase | Adenylylselenate + ATP <-> 3'-Phosphoadenylylselenate + ADP + H+ | cytosol | 2.7.1.25 | dvn:HQ394_03370 or pmob:HG718_01310 or brk:CWS35_01960 or gur:Gura_3828 or nao:Y958_17670 or same:SAMCFNEI73_pB0079 | -
rxn32810_c: 3'(2'),5'-BISPHOSPHATE-NUCLEOTIDASE-RXN | Adenosine 3-5-bisphosphate + H2O -> Phosphate + AMP | cytosol | 3.1.3.7 | taz:TREAZ_3335 or amij:EQM06_01730 or abut:Ami103574_06765 or dal:Dalk_2742 or kst:KSMBR1_2007 | -
rxn28381_c: Histidinol dehydrogenase | H2O + 2 NAD + L-Histidinol <-> 2 NADH + 3 H+ + L-Histidine | cytosol | 1.1.1.23 | cdf:CD630_15820 | -
rxn03094_c: Glycodeoxycholate amidohydrolase | Glycodeoxycholate + H2O <-> Deoxycholate + Glycine | cytosol | 3.5.1.24 | liv:LIV_2050 | -
rxn03095_c: Taurodeoxycholate amidohydrolase | Taurodeoxycholate + H2O <-> Taurine + Deoxycholate | cytosol | 3.5.1.24 | liv:LIV_2050 | -
rxn15833_c: 2-dehydro-L-idonate:NADP+ 5-oxidoreductase | 2-Dehydro-D-galactonate + NADP <-> 2,5-diketo-D-gluconate + NADPH + H+ | cytosol | 1.1.1.274 | tpi:TREPR_0720 or sera:Ser39006_000175 or gcr:GcLGCM259_0406 or lacy:A4V08_24245 | -
rxn16403_c: (2S)-2-amino-4-deoxychorismate:FMN oxidoreductase | 2-amino-2-deoxyisochorismic acid + FMN -> 2-Amino-3-[(1-carboxyethenyl)oxy]benzoate + H+ + FMNH2 | cytosol | 1.3.99.24 | sgb:WQO_33810 | -
rxn38078_c: Dihydrolipoamide Dehydrogenase | Dihydrolipoamide + NAD <-> NADH + H+ + Lipoamide | cytosol | 1.8.1.4 | cpat:CLPA_c19680 or cbol:CGC65_10745 | -
rxn38276_c: PYRUVATEDECARB-RXN | Lipoamide + Pyruvate + H+ -> S-Acetyldihydrolipoamide + CO2 | cytosol | 1.2.4.1 | lhf:JCM16775_0837 or scg:SCI_0939 | -
rxn30541_c: 3-Methyl-2-Oxobutanoate:Lipoamide Oxidoreductase(Decarboxylating And Acceptor-2-Methylpropanoylating) | H+ + 3-Methyl-2-oxobutanoate + Lipoamide -> S-(2-Methylpropionyl)-dihydrolipoamide + CO2 | cytosol | 1.2.4.4 | phm:PSMK_10410 | -
rxn31250_c: 2-oxoisovalerate dehydrogenase, putative / 3-methyl-2-oxobutanoate dehydrogenase, putative / branched-chain alpha-keto acid dehydrogenase E1 alpha subunit, putative | 2-Oxo-3-methylvalerate + H+ + Lipoamide <-> S-(2-Methylbutanoyl)-dihydrolipoamide + CO2 | cytosol | 1.2.4.4 | phm:PSMK_10410 | -
rxn03378_c: Se-Adenosylselenohomocysteine hydrolase | Se-Adenosylselenohomocysteine + H2O <-> Selenohomocysteine + Adenosine | cytosol | 3.3.1.1 | amij:EQM06_01260 | -
rxn08458_c: Fadh2:Nad+ Oxidoreductase | NADH + FAD + H+ <-> NAD + FADH2 | cytosol | 1.5.1.37 | psil:PMA3_18105 or prj:NCTC6933_00872 | -
rxn08521_c: Reduced-Riboflavin:Nad+ Oxidoreductase | NADH + 2 H+ + Riboflavin <-> Reduced riboflavin + NAD | cytosol | 1.5.1.30, 1.5.1.41 | psil:PMA3_18105 or prj:NCTC6933_00872 | -
rxn32956_c: 2-Propyn-1-al:NAD+ oxidoreductase | 2-Propyn-1-al + H2O + NAD <-> Propynoate + NADH + 2 H+ | cytosol | 1.2.1.3 | ssm:Spirs_0789 | -
rxn11663_c: 4-(phosphonooxy)threonine:NAD oxidoreductase | NAD + 4-(Phosphonooxy)-threonine -> NADH + CO2 + 3-Amino-2-oxopropyl phosphate | cytosol | 1.1.1.262 | rhj:HZY79_12550 | -
rxn14399_c: N-acyl-L-homoserine-lactone lactonohydrolase | N-Acyl-L-homoserine lactone + H2O <-> N-Acyl-L-homoserine + H+ | cytosol | 3.1.1.81 | dti:Desti_4075 | -
rxn16520_c: UDP-N-acetyl-D-glucosamine:protein-O-beta-N-acetyl-D-glucosaminyl transferase | [Protein]-L-serine + UDP-N-acetylglucosamine <-> [Protein]-3-O-(N-acetyl-D-glucosaminyl)-L-serine + UDP | cytosol | 2.4.1.255 | fam:OYT1_ch0373 | -
rxn35518_c: Aconitate Hydratase, Glyoxysome | Citrate <-> Isocitrate | cytosol | 4.2.1.3 | amic:Ami3637_12635 | -
rxn32605_c: dTDPglucose 4-epimerase | dTDPglucose <-> dTDP-galactose | cytosol | 5.1.3.2 | mtho:MOTHE_c06240 or acel:acsn021_23090 | -
rxn01684_c: Purine-Nucleoside:Phosphate Ribosyltransferase | Purine + Ribose 1-phosphate -> Nebularine + Phosphate | cytosol | 2.4.2.1 | amij:EQM06_06780 | -
rxn34708_c: biotin carboxylase | ATP + H2CO3 + Holo-[carboxylase] <-> Carboxybiotin-carboxyl-carrier protein + ADP + Phosphate + H+ | cytosol | 6.3.4.14 | hal:VNG_1532G | -
rxn31397_c: Methanol Hydrogen Peroxide Oxidoreductase | Methanol + H2O2 -> Formaldehyde + 2 H2O | cytosol | 1.11.1.21, 1.11.1.6, 1.11.1.7 | abut:Ami103574_09170 | -
rxn03264_c: Atp:L-Selenomethione S-Adenosyltransferase | H2O + ATP + Selenomethionine <-> Se-Adenosylselenomethionine + Phosphate + PPi + H+ | cytosol | 2.5.1.6 | amij:EQM06_11585 | -
rxn31385_c: Ferrocytochrome C Oxygen Oxidoreductase | 3 O2 + 12 H+ + 4 Cytochrome c2+ <-> 6 H2O + 4 Cytochrome c3+ | cytosol | - | - | -
rxn34879_c: diacylglycerol kinase (n-C16:0) | 1,2-Diacyl-sn-glycerol dihexadecanoyl + ATP <-> 1,2-dihexadecanoyl-sn-glycerol 3-phosphate + ADP | cytosol | 2.7.1.107 | - | -
rxn09126_c: Phospholipase A1 (phosphatidate, n-C16:0) (periplasm) | H2O + 1,2-dihexadecanoyl-sn-glycerol 3-phosphate <-> 2-hexadecanoyl-sn-glycerol 3-phosphate + H+ + Palmitate | cytosol | 3.1.1.32 | - | -
rxn08820_c: Lysophospholipase L2 (2-acylglycerophosphotidate, n-C16:0) | H2O + 2-hexadecanoyl-sn-glycerol 3-phosphate <-> 2 H+ + Glycerol-3-phosphate + Palmitate | cytosol | 3.1.1.5 | - | -
rxn08547_c: glycerol-3-phosphate acyltransferase (C14:0) | Glycerol-3-phosphate + Myristoyl-ACP <-> 1-tetradecanoyl-sn-glycerol 3-phosphate + ACP | cytosol | 2.3.1.15 | - | -
rxn08084_c: 1-tetradecanoyl-sn-glycerol 3-phosphate O-acyltransferase (n-C14:0) | 1-tetradecanoyl-sn-glycerol 3-phosphate + H+ + Myristoyl-ACP <-> 1,2-ditetradecanoyl-sn-glycerol 3-phosphate + ACP | cytosol | 2.3.1.51 | - | -
rxn08295_c: diacylglycerol kinase (n-C14:0) | 1,2-Diacyl-sn-glycerol ditetradecanoyl + ATP <-> 1,2-ditetradecanoyl-sn-glycerol 3-phosphate + ADP | cytosol | 2.7.1.107 | - | -
rxn08200_c: CDP-Diacylglycerol pyrophostatase (n-C14:0) | CDP-1,2-ditetradecanoylglycerol + H2O <-> CMP + H+ + 1,2-ditetradecanoyl-sn-glycerol 3-phosphate | cytosol | 3.6.1.26 | - | -
rxn08801_c: Lysophospholipase L1 (2-acylglycerophosphotidate, n-C18:0) (periplasm) | 1-octadecanoyl-sn-glycerol 3-phosphate + H2O <-> H+ + Glycerol-3-phosphate + ocdca | cytosol | 3.1.1.5 | - | -
rxn09111_c: Phosphatidylglycerol synthase (n-C16:0) | Glycerol-3-phosphate + CDP-1,2-dihexadecanoylglycerol <-> CMP + Phosphatidylglycerophosphate dihexadecanoyl | cytosol | 2.7.8.5 | - | -
lipid_rxn: Lipid composition | 0.005 Phosphatidylglycerophosphate ditetradecanoyl + 0.005 Phosphatidylglycerophosphate dihexadecanoyl + 0.005 Phosphatidylglycerol dioctadecanoyl + 0.005 Diglucosyl-1,2 dipalmitoylglycerol + 0.005 Diglucosyl-1,2 dimyristoylglycerol + 0.005 Monoglucosyl-1,2 dimyristoylglycerol + 0.005 Monoglucosyl-1,2 dipalmitoylglycerol -> Lipid | cytosol | - | - | -
rxn09109_c: Phosphatidylglycerol synthase (n-C14:0) | Glycerol-3-phosphate + CDP-1,2-ditetradecanoylglycerol <-> CMP + Phosphatidylglycerophosphate ditetradecanoyl | cytosol | 2.7.8.5 | - | -
rxn09149_c: Phospholipase A2 (phosphatidate, n-C18:0) (periplasm) | H2O + 1,2-dioctadecanoyl-sn-glycerol 3-phosphate <-> 2 H+ + ocdca + 1-octadecanoyl-sn-glycerol 3-phosphate | cytosol | 3.1.1.4 | - | -
rxn08202_c: CDP-Diacylglycerol pyrophostatase (n-C16:0) | CDP-1,2-dihexadecanoylglycerol + H2O <-> CMP + H+ + 1,2-dihexadecanoyl-sn-glycerol 3-phosphate | cytosol | 3.6.1.26 | - | -
rxn10280_c: palmitoyl-UDP-glucosyltransferase (monoglucosyl) | UDP-glucose + 1,2-Diacyl-sn-glycerol dihexadecanoyl <-> Monoglucosyl-1,2 dipalmitoylglycerol + UDP | cytosol | - | - | -
rxn10271_c: palmitoyl-UDP-glucosyltransferase (diglucosyl) | UDP-glucose + Monoglucosyl-1,2 dipalmitoylglycerol <-> UDP + Diglucosyl-1,2 dipalmitoylglycerol | cytosol | - | - | -
rxn18910_c: Sodium Pump | 2 K+ [extracellular] + 3 Na+ [extracellular] + H2O [extracellular] + ATP [cytosol] <-> 2 K+ [cytosol] + 3 Na+ [cytosol] + ADP [cytosol] + Phosphate [cytosol] + H+ [cytosol] | several | 3.6.3.9, 7.2.2.l | - | -
rxn09615_c: mevalonate kinase (gtp) | Mevalonic acid + GTP <-> 5-phosphomevalonate + GDP + H+ | cytosol | - | - | -
rxn10106_c: Fatty acid oxidation (octadecanoate) | 8 NADH + PPi + AMP + 9 Acetyl-CoA + 9 H+ + 8 FADH2 -> ocdca + 8 H2O + ATP + 8 NAD + 9 CoA + 8 FAD | cytosol | - | - | -
rxn36076_c: alcohol dehydrogenase [NAD(P)+] | Fenchyl alcohol + NADP + H+ <-> (S)-(-)-Citronellal + NADPH | cytosol | 1.1.1.71 | - | -
rxn36503_c: Aldehyde Dehydrogenase [Nad(P)+] | H2O + NADP + (S)-(-)-Citronellal <-> NADPH + Decanoate | cytosol | 1.2.1.5 | - | -
peptidoglycan_rxn: Peptidoglycan synthesis | Undecaprenyl-diphospho-N-acetylmuramoyl-(N-acetylglucosamine)-L-alanyl-gamma-D-glutamyl-L-lysyl-D-alanyl-D-alanine + Undecaprenyl-diphospho-N-acetylmuramoyl--N-acetylglucosamine-L-ala-D-glu-meso-2-6-diaminopimeloyl-D-ala-D-ala + 4 ATP + H2O -> generic peptidoglycan (mass) + Bactoprenyl diphosphate + 0.5 D-Alanine + 4 ADP + 4 Phosphate | cytosol | - | - | -
GmPos_cellwall: Gram positive cell wall biosynthesis | 0.05 Teichoic acid + 1.5 generic peptidoglycan (mass) -> Cell Wall polymer | cytosol | - | - | -
rxn14184_c: nitrite oxidase | O2 + 2 Nitrite -> 2 H+ + 2 Nitrate | cytosol | - | - | -
rxn10104_c: Fatty acid oxidation (n-C16:0) | 7 NADH + PPi + AMP + 8 Acetyl-CoA + 8 H+ + 7 FADH2 -> 7 H2O + ATP + 7 NAD + 8 CoA + 7 FAD + Palmitate | cytosol | - | - | -
dna_rxn: DNA replication | dATP + 0.5 dCTP + TTP + 0.5 dGTP + 4 ATP + H2O -> DNA replication + 4 ADP + 4 Phosphate + PPi | cytosol | - | - | -
rxn35670_c: Utp-Monosaccharide-1-Phosphate Uridylyltransferase | UTP + N-Acetyl-D-glucosamine1-phosphate <-> PPi + UDP-N-acetyl-D-mannosamine | cytosol | 2.7.7.64 | - | -
cofactor_rxn: Cofactor Pool | 0.005 Fe2+ + 0.005 BIOT + 0.005 PAN + 0.005 Pyridoxol + 0.005 Folate + 0.005 Nicotinamide + 0.005 ABEE + 0.005 Riboflavin + 0.005 Thiamin + 0.005 Co2+ + 0.005 Mn2+ + 0.005 Mg + 0.005 Na+ + 0.005 Ca2+ + 0.005 K+ + 0.005 Cl- + 0.005 Acetyl-CoA + 0.0005 CoA + 0.0005 FAD + 0.005 NAD + 0.005 NADH + 0.005 NADP + 0.005 NADPH + 0.005 ATP + 0.005 ADP + 0.5 Phosphate + 0.005 PPi + 0.005 GTP + 0.005 GDP -> Cofactor Pool | cytosol | - | - | -
rna_rxn: RNA transcription | 0.5 CTP + 0.5 UTP + 2 ATP + 0.5 GTP + H2O -> RNA transcription + 2 ADP + 2 Phosphate + PPi | cytosol | - | - | -
teichoicacid_rxn: Teichoic acid biosynthesis | N-Acetyl-beta-D-mannosaminyl-1,4-N-acetyl-D- glucosaminyldiphosphoundecaprenol + CDPglycerol -> CMP + Teichoic acid | cytosol | - | - | -
rxn10281_c: myristoyl-UDP-glucosyltransferase (monoglucosyl) | UDP-glucose + 1,2-Diacyl-sn-glycerol ditetradecanoyl <-> UDP + Monoglucosyl-1,2 dimyristoylglycerol | cytosol | - | - | -
rxn10272_c: myristoyl-UDP-glucosyltransferase (diglucosyl) | UDP-glucose + Monoglucosyl-1,2 dimyristoylglycerol <-> UDP + Diglucosyl-1,2 dimyristoylglycerol | cytosol | - | - | -
rxn18920_c: 4-Aminobenzoate Hydroxylase | O2 + 2 H+ + ABEE + NADH-P-OR-NOP <-> H2O + CO2 + p-Aminophenol + NAD(P)+ | cytosol | 1.14.13.27 | - | -
rxn40643_c | 4 O2 + 2 L-Arginine + 4 H+ + 3 Reduced-flavodoxins <-> 4 H2O + 2 Citrulline + 2 NO + 3 Oxidized-flavodoxins | cytosol | 1.14.14.47 | - | -
rxn16346_c: ubiquinol:O2 oxidoreductase | O2 + 2 QH2 <-> 2 H2O + 2 Q | cytosol | 1.10.3.10, 1.10.3.11 | - | -
rxn32425_c: Cyanoglycoside glucohydrolase | Cyanoglycoside + H2O <-> Cyanohydrin + D-Glucose | cytosol | 3.2.1.21 | noa:BKM31_32915 | -
rxn29965_c: B-Galactosidase | Galactose + D-Glucose -> LACT + H2O | cytosol | 3.2.1.108, 3.2.1.23 | soi:I872_08150 | -
rxn06822_c: UDPglucose:(S)-4-hydroxymandelonitrile beta-D-glucosyltransferase | UDP-glucose + Cyanohydrin <-> Cyanoglycoside + UDP | cytosol | 2.4.1.178, 2.4.1.63, 2.4.1.85 | - | -
rxn08224_c: cardiolipin hydrolase (periplasm, n-C18:0) | cardiolipin tetraoctadecanoyl + H2O <-> 1,2-dioctadecanoyl-sn-glycerol 3-phosphate + Phosphatidylglycerol dioctadecanoyl | cytosol | - | - | -
rxn08231_c: cardiolipin synthase (periplasmic, n-C18:0) | 2 Phosphatidylglycerol dioctadecanoyl <-> Glycerol + cardiolipin tetraoctadecanoyl | cytosol | - | - | -